FAD biosynthesis in Butyrivibrio fibrisolvens

Class: Cofactor biosynthesis. Proteins placed by automatic annotation (unreviewed entries).

Sub-pathway: FAD from FMN
Step 1 of 1: FAD synthase (EC 2.7.7.2); riboflavin kinase (EC 2.7.1.26). Genes: ribF (CPT75_10545, A0A317G846)
  FMN + ATP + H(+) = FAD + diphosphate [RHEA:17237]
  riboflavin + ATP = FMN + ADP + H(+) [RHEA:14357]
